NAD biosynthesis in Candidatus Protochlamydia naegleriophila KNic

Genome GCF_001499655.1 (Chlamydiota); 5 of 9 orthologous groups present.

- NadB, Aspartate oxidase (COG0029; EC 1.4.3.16): PNK_RS07925 (WP_059061343.1, 485 aa)
- PncB, Nicotinate phosphoribosyltransferase (COG1488; EC 6.3.4.21): PNK_RS09160 (WP_059061644.1, 499 aa)
- NadD, Nicotinate mononucleotide adenylyltransferase (COG1057; EC 2.7.7.18): PNK_RS03150 (WP_059060251.1, 204 aa)
- NadE, NAD+ synthase (COG0171; EC 6.3.1.5): PNK_RS10345 (WP_059061912.1, 544 aa)
- PncC, Nicotinamide mononucleotide deamidase (COG1546; EC 3.5.1.42): PNK_RS10615 (WP_051981749.1, 161 aa)
Not found in this genome: NadA (COG0379), NadC (COG0157), NadR (COG1056), NadR3 (COG3172)
